A KEGG organism pathway
Organism: Burkholderia ubonensis (Prokaryotes > Bacteria > Betaproteobacteria > Burkholderia)
Projected from a reference pathway through KEGG orthologs, so not all of it need apply to this organism.

Reaction sequence 1:
Step 1: D-Fructose 6-phosphate => D-Glucosamine 6-phosphate. L-Glutamine + D-Fructose 6-phosphate <=> L-Glutamate + D-Glucosamine 6-phosphate (R00768, EC 2.6.1.16). Catalysed by glutamine---fructose-6-phosphate transaminase (isomerizing): glmS (BW23_1690), glmS (BW23_1901), BW23_2061, glmS (BW23_4232), glmS (BW23_4897).
Step 2: D-Glucosamine 6-phosphate <=> alpha-D-Glucosamine 1-phosphate. alpha-D-Glucosamine 1-phosphate <=> D-Glucosamine 6-phosphate (R02060, EC 5.4.2.10). Catalysed by phosphoglucosamine mutase: glmM (BW23_441).
Step 3: alpha-D-Glucosamine 1-phosphate => N-Acetyl-alpha-D-glucosamine 1-phosphate. Acetyl-CoA + alpha-D-Glucosamine 1-phosphate <=> CoA + N-Acetyl-alpha-D-glucosamine 1-phosphate (R05332, EC 2.3.1.157). Catalysed by bifunctional UDP-N-acetylglucosamine pyrophosphorylase / glucosamine-1-phosphate N-acetyltransferase: glmU (BW23_1902).
Step 4: N-Acetyl-alpha-D-glucosamine 1-phosphate => UDP-N-acetyl-alpha-D-glucosamine. UTP + N-Acetyl-alpha-D-glucosamine 1-phosphate <=> Diphosphate + UDP-N-acetyl-alpha-D-glucosamine (R00416, EC 2.7.7.23). Catalysed by bifunctional UDP-N-acetylglucosamine pyrophosphorylase / glucosamine-1-phosphate N-acetyltransferase: glmU.
Step 5: UDP-N-acetyl-alpha-D-glucosamine => UDP-N-acetyl-3-(1-carboxyvinyl)-D-glucosamine. Phosphoenolpyruvate + UDP-N-acetyl-alpha-D-glucosamine <=> UDP-N-acetyl-3-(1-carboxyvinyl)-D-glucosamine + Orthophosphate (R00660, EC 2.5.1.7). Catalysed by UDP-N-acetylglucosamine 1-carboxyvinyltransferase: murA (BW23_1329), BW23_5185.
Step 6: UDP-N-acetyl-3-(1-carboxyvinyl)-D-glucosamine => UDP-N-acetylmuramate. UDP-N-acetylmuramate + NAD+ <=> UDP-N-acetyl-3-(1-carboxyvinyl)-D-glucosamine + NADH + H+ (R03191, EC 1.3.1.98). Catalysed by UDP-N-acetylmuramate dehydrogenase: murB (BW23_2329). Alternatively: UDP-N-acetylmuramate + NADP+ <=> UDP-N-acetyl-3-(1-carboxyvinyl)-D-glucosamine + NADPH + H+ (R03192, EC 1.3.1.98). Catalysed by UDP-N-acetylmuramate dehydrogenase: murB.

Reaction sequence 2:
Step 1: 1,6-Anhydro-N-acetyl-beta-muramate => N-Acetylmuramic acid 6-phosphate. ATP + 1,6-Anhydro-N-acetyl-beta-muramate + H2O <=> ADP + N-Acetylmuramic acid 6-phosphate (R12755, EC 2.7.1.170). Catalysed by anhydro-N-acetylmuramic acid kinase: BW23_1053.
Step 2: N-Acetylmuramic acid 6-phosphate => N-Acetylmuramate. N-Acetylmuramic acid 6-phosphate + H2O <=> N-Acetylmuramate + Orthophosphate (R11785, EC 3.1.3.105). Catalysed by N-acetyl-D-muramate 6-phosphate phosphatase: gph (BW23_697).
Step 3: N-Acetylmuramate => N-Acetylmuramic acid alpha-1-phosphate. N-Acetylmuramate + ATP <=> N-Acetylmuramic acid alpha-1-phosphate + ADP (R11024, EC 2.7.1.221). Catalysed by N-acetylmuramate 1-kinase: BW23_2187.
Step 4: N-Acetylmuramic acid alpha-1-phosphate => UDP-N-acetylmuramate. N-Acetylmuramic acid alpha-1-phosphate + UTP <=> UDP-N-acetylmuramate + Diphosphate (R11025, EC 2.7.7.99). Catalysed by N-acetyl-alpha-D-muramate 1-phosphate uridylyltransferase: BW23_2186.

Reaction sequence 3:
Step 1: alpha-D-Glucose => alpha-D-Glucose 6-phosphate. ATP + alpha-D-Glucose <=> ADP + alpha-D-Glucose 6-phosphate (R01786, EC 2.7.1.2). Catalysed by glucokinase: glk (BW23_4310), glk (BW23_781).
Step 2: alpha-D-Glucose 6-phosphate <=> D-Glucose 1-phosphate. D-Glucose 1-phosphate <=> alpha-D-Glucose 6-phosphate (R00959, EC 5.4.2.2). Catalysed by phosphomannomutase / phosphoglucomutase: BW23_833.
Step 3: D-Glucose 1-phosphate <=> UDP-glucose. UTP + D-Glucose 1-phosphate <=> Diphosphate + UDP-glucose (R00289, EC 2.7.7.9). Catalysed by UTP--glucose-1-phosphate uridylyltransferase: galU (BW23_306), galU (BW23_4737).

Reaction sequence 4:
Step 1: D-Fructose 6-phosphate <=> D-Mannose 6-phosphate. D-Mannose 6-phosphate <=> D-Fructose 6-phosphate (R00772, EC 5.3.1.8). Catalysed by mannose-1-phosphate guanylyltransferase / mannose-6-phosphate isomerase: BW23_4572, BW23_857.
Step 2: D-Mannose 6-phosphate <=> D-Mannose 1-phosphate (R01818, EC 5.4.2.8). Catalysed by phosphomannomutase / phosphoglucomutase: BW23_833.
Step 3: D-Mannose 1-phosphate <=> GDP-mannose. GTP + D-Mannose 1-phosphate <=> Diphosphate + GDP-mannose (R00885, EC 2.7.7.13). Catalysed by mannose-1-phosphate guanylyltransferase / mannose-6-phosphate isomerase: BW23_4572, BW23_857.
Step 4: GDP-mannose => GDP-4-dehydro-6-deoxy-D-mannose. GDP-mannose <=> GDP-4-dehydro-6-deoxy-D-mannose + H2O (R00888, EC 4.2.1.47). Catalysed by GDPmannose 4,6-dehydratase: gmd (BW23_4730), gmd (BW23_853).
Step 5: GDP-4-dehydro-6-deoxy-D-mannose => GDP-4-amino-4,6-dideoxy-alpha-D-mannose. GDP-4-amino-4,6-dideoxy-alpha-D-mannose + 2-Oxoglutarate <=> GDP-4-dehydro-6-deoxy-D-mannose + L-Glutamate (R10460, EC 2.6.1.102). Catalysed by perosamine synthetase: BW23_864.

Reaction sequence 5 (genes listed for only part of it):
Step 1: UDP-glucose => UDP-glucuronate. UDP-glucose + H2O + 2 NAD+ <=> UDP-glucuronate + 2 NADH + 2 H+ (R00286, EC 1.1.1.22). Catalysed by UDPglucose 6-dehydrogenase: BW23_4574, BW23_683.
Step 2: UDP-glucuronate => UDP-D-xylose. UDP-glucuronate <=> UDP-D-xylose + CO2 (R01384, EC 4.1.1.35). Catalysed by UDP-glucuronate decarboxylase: BW23_1521, BW23_5771.
Step 3: UDP-D-xylose <=> UDP-L-arabinose. Reaction R01473. No gene is listed for this step.

Further reactions:
UDP-glucose <=> UDP-alpha-D-galactose (R00291, EC 5.1.3.2). Catalysed by UDP-glucose 4-epimerase: galE (BW23_837).
UDP-N-acetyl-alpha-D-glucosamine <=> UDP-N-acetyl-D-galactosamine (R00418, EC 5.1.3.7). Catalysed by UDP-N-acetylglucosamine/UDP-N-acetyl-alpha-D-glucosaminouronate 4-epimerase: BW23_5922.
UDP-N-acetyl-alpha-D-glucosamine <=> UDP-N-acetyl-D-mannosamine (R00420, EC 5.1.3.14). Catalysed by UDP-N-acetylglucosamine 2-epimerase (non-hydrolysing): BW23_1692, BW23_5260.
Chitin => N-Acetyl-D-glucosamine. Chitin + H2O <=> N-Acetyl-D-glucosamine + Chitin (R01206, EC 3.2.1.14). Catalysed by chitinase: BW23_53, BW23_6015.
N-Acetyl-D-glucosamine 6-phosphate => D-Glucosamine 6-phosphate. N-Acetyl-D-glucosamine 6-phosphate + H2O <=> D-Glucosamine 6-phosphate + Acetate (R02059, EC 3.5.1.25). Catalysed by N-acetylglucosamine-6-phosphate deacetylase: nagA (BW23_2060).
N-Acetyl-D-glucosamine => N-Acetyl-D-glucosamine 6-phosphate. Protein N(pi)-phospho-L-histidine + N-Acetyl-D-glucosamine <=> Protein histidine + N-Acetyl-D-glucosamine 6-phosphate (R05199, EC 2.7.1.193). Catalysed by N-acetylglucosamine PTS system EIICBA or EIICB component: nagE (BW23_2063).
N-Acetyl-D-glucosamine => N-Acetyl-alpha-D-glucosamine 1-phosphate. N-Acetyl-D-glucosamine + ATP <=> N-Acetyl-alpha-D-glucosamine 1-phosphate + ADP (R08968, EC 2.7.1.162, 2.7.1.-). Catalysed by N-acetylmuramate 1-kinase: BW23_2187.
D-Glucosamine => D-Glucosamine 6-phosphate. ATP + D-Glucosamine <=> ADP + D-Glucosamine 6-phosphate (R01961, EC 2.7.1.8). Catalysed by glucosamine kinase: BW23_1511.
Chitin => Chitobiose. Chitin + H2O <=> Chitobiose + Chitin (R02334, EC 3.2.1.14). Catalysed by chitinase: BW23_53, BW23_6015.
Chitobiose => N-Acetyl-D-glucosamine. Chitobiose + H2O <=> 2 N-Acetyl-D-glucosamine (R00022, EC 3.2.1.52). Catalysed by beta-N-acetylhexosaminidase: BW23_592; hexosaminidase: chb (BW23_2064).
N-Acetylmuramic acid 6-phosphate <=> N-Acetyl-D-glucosamine 6-phosphate. (R)-Lactate + N-Acetyl-D-glucosamine 6-phosphate <=> N-Acetylmuramic acid 6-phosphate + H2O (R08555, EC 4.2.1.126). Catalysed by N-acetylmuramic acid 6-phosphate etherase: murQ (BW23_5551).
alpha-D-Glucose 6-phosphate <=> beta-D-Fructose 6-phosphate (R02740, EC 5.3.1.9). Catalysed by glucose-6-phosphate isomerase: BW23_3074.
alpha-D-Glucose 6-phosphate <=> D-Fructose 6-phosphate (R13199, EC 5.3.1.9). Catalysed by glucose-6-phosphate isomerase: BW23_3074.
D-Glucose 1-phosphate => dTDP-glucose. dTTP + D-Glucose 1-phosphate <=> Diphosphate + dTDP-glucose (R02328, EC 2.7.7.24). Catalysed by glucose-1-phosphate thymidylyltransferase: rfbA (BW23_860).
D-Mannose => D-Mannose 6-phosphate. Protein N(pi)-phospho-L-histidine + D-Mannose <=> Protein histidine + D-Mannose 6-phosphate (R02630, EC 2.7.1.191). Catalysed by mannose PTS system EIIA component: BW23_2021.
D-Fructose => D-Fructose 6-phosphate. ATP + D-Fructose <=> ADP + D-Fructose 6-phosphate (R00760, EC 2.7.1.4). Catalysed by fructokinase: BW23_1909, BW23_206.

Compounds on the reference map, across all species:
UDP-glucose; D-Glucose; UDP-N-acetyl-alpha-D-glucosamine; UDP-alpha-D-galactose; D-Fructose 6-phosphate; D-Fructose; GDP-mannose; D-Glucose 1-phosphate; CMP-N-acetylneuraminate; N-Acetyl-D-glucosamine; D-Mannose; UDP-glucuronate; D-Xylose; UDP-D-xylose; D-Glucuronate; UDP-N-acetyl-D-galactosamine; D-Arabinose; L-Arabinose; alpha-D-Glucose; N-Acetylneuraminate; D-Mannose 6-phosphate; GDP-L-fucose; D-Glucosamine; D-Galacturonate; D-Glucosamine 6-phosphate; N-Acetyl-D-glucosamine 6-phosphate; GDP-glucose; alpha-D-Galactose 1-phosphate; Chitin; ADP-glucose; CDP-glucose; UDP-D-galacturonate; D-Mannose 1-phosphate; N-Acetyl-D-mannosamine; alpha-D-Glucose 6-phosphate; Pectin; Chitosan; UDP-L-arabinose; GDP-D-mannuronate; alpha-D-Galactose; Ferricytochrome b5; Ferrocytochrome b5; L-Fucose; UDP-N-acetylmuramate; N-Acetyl-D-galactosamine; UDP-N-acetyl-D-mannosamine; CDP-4-dehydro-6-deoxy-D-glucose; GDP-4-dehydro-6-deoxy-D-mannose; UDP-apiose; Chitobiose; CDP-abequose; UDP-L-rhamnose; GDP-L-galactose; 1,4-beta-D-Xylan; Arabinan; N-Acetylmuramate; GDP-6-deoxy-D-talose; L-Fucose 1-phosphate; GDP-6-deoxy-D-mannose; N-Glycoloyl-neuraminate; CDP-3,6-dideoxy-D-glucose; CDP-3,6-dideoxy-D-mannose; CMP-N-glycoloylneuraminate; UDP-alpha-D-galactofuranose; beta-L-Arabinose 1-phosphate; 1-Phospho-alpha-D-galacturonate; UDP-4-dehydro-6-deoxy-D-glucose; N-Acetyl-D-mannosamine 6-phosphate; CDP-4-dehydro-3,6-dideoxy-D-glucose; N-Acetyl-alpha-D-glucosamine 1-phosphate; UDP-N-acetyl-2-amino-2-deoxy-D-glucuronate; UDP-2-acetamido-4-dehydro-2,6-dideoxyglucose; UDP-2-acetamido-4-amino-2,4,6-trideoxy-alpha-D-glucose; UDP-N-acetyl-3-(1-carboxyvinyl)-D-glucosamine; D-Glucuronate 1-phosphate; D-Glucosaminide; alpha-D-Glucosamine 1-phosphate; UDP-N-acetyl-D-mannosaminouronate; N-Acetylneuraminate 9-phosphate; D-Galactosamine 6-phosphate; UDP-6-sulfoquinovose; UDP-N-acetyl-D-galactosaminuronic acid; GDP-L-gulose; UDP-L-Ara4N; UDP-L-Ara4FN; UDP-L-Ara4O; Undecaprenyl phosphate alpha-L-Ara4FN; Undecaprenyl phosphate alpha-L-Ara4N; alpha-D-Arabinopyranose 1-phosphate; N-Acetylmuramic acid 6-phosphate; GDP-D-arabinopyranose; CDP-4-dehydro-3,6-dideoxy-D-glucose epimer; CDP-ascarylose; UDP-4-keto-rhamnose; N-Acetyl-alpha-D-galactosamine 1-phosphate; UDP-L-arabinofuranose; UDP-2,3-diacetamido-2,3-dideoxy-alpha-D-glucuronate; UDP-2,3-diacetamido-2,3-dideoxy-alpha-D-mannuronate; 1,6-Anhydro-N-acetyl-beta-muramate; UDP-2-acetamido-2,6-dideoxy-beta-L-arabino-hexos-4-ulose; UDP-4-amino-4,6-dideoxy-N-acetyl-beta-L-altrosamine; UDP-2,4-bis(acetamido)-2,4,6-trideoxy-beta-L-altropyranose; 2,4-Bis(acetamido)-2,4,6-trideoxy-beta-L-altropyranose; Pseudaminic acid; CMP-pseudaminic acid; UDP-N,N'-diacetylbacillosamine; UDP-2-acetamido-3-amino-2,3-dideoxy-alpha-D-glucuronate; UDP-2-acetamido-2-deoxy-alpha-D-ribo-hex-3-uluronate; N,N'-Diacetyllegionaminate; CMP-N,N'-diacetyllegionaminate; 2,4-Diacetamido-2,4,6-trideoxy-D-mannopyranose; GDP-4-amino-4,6-dideoxy-alpha-D-mannose; GDP-4-acetamido-4,6-dideoxy-alpha-D-mannose; 3-Deoxy-D-glycero-D-galacto-non-2-ulopyranosonate; N-Acetylmuramic acid alpha-1-phosphate; 3-Deoxy-D-glycero-D-galacto-non-2-ulopyranosonate 9-phosphate; CMP-3-deoxy-D-glycero-D-galacto-non-2-ulopyranosonate; alpha-D-Galactosamine 1-phosphate

This pathway is Amino sugar and nucleotide sugar metabolism - Burkholderia ubonensis.
KEGG pathway bub00520
Class: Metabolism > Carbohydrate metabolism

Modules complete in this genome:
UDP-Glc biosynthesis, Glc => UDP-Glc (M00549)
UDP-GlcNAc biosynthesis, prokaryotes, Fru-6P => UDP-GlcNAc (M00909)
UDP-MurNAc biosynthesis, Fru-6P => UDP-MurNAc (M00995)
GDP-D-Rha4N biosynthesis, Fru-6P => GDP-D-Rha4N (M01006)
UDP-MurNAc biosynthesis, anhMurNAc => UDP-MurNAc (M00996)
GDP-Man biosynthesis, Fru-6P => GDP-Man (M01000)

Related pathways:
Glycolysis / Gluconeogenesis; Pentose and glucuronate interconversions; Fructose and mannose metabolism; Galactose metabolism; Ascorbate and aldarate metabolism; Starch and sucrose metabolism; Polyketide sugar unit biosynthesis; Acarbose and validamycin biosynthesis; Lipopolysaccharide biosynthesis; Peptidoglycan biosynthesis
